chlorophyll a biosynthesis I

Organism: Coccomyxa subellipsoidea C-169
Source: CsubellipsoideaCyc 1.0 (computationally predicted pathway/genome database)

Identifier: PWY-5086
Pathway class: Chlorophyll a Biosynthesis
Linked pathways: 3,8-divinyl chlorophyllide a -> 3,8-divinyl-chlorophyllide a biosynthesis I (aerobic, light-dependent); chlorophyll a -> chlorophyll cycle; phytyl diphosphate -> phytyl diphosphate biosynthesis
Evidence: curator inference

Summary:
Supporting evidence for this pathway in Coccomyxa subellipsoidea C-169: This pathway is on the list of Ubiquitous Plant Pathways, which includes pathways that are thought to be present in all or most land plants. 

Summary from MetaCyc:

General Background

Chlorophyll is a green photosynthetic pigment found in photosynthetic plants, algae, and bacteria. Its name is derived from ancient Greek: chloros = green and phyllon = leaf. Chlorophyll functions as the main light harvesting pigment in photosynthesis, capturing photons and transfering them to the reaction centers. Chlorophyll absorbs mostly in the blue and, to a lesser extent, red portions of the electromagnetic spectrum, hence its intense green color. There are several variants of chlorophyll (chlorophyll a, chlorophyll a', chlorophyll b, chlorophyll b', chlorophyll c1, chlorophyll c2, chlorophyll d, chlorophyll d', chlorophyll f and chlorophyll f').

Chlorophyll a is found in all green plants, cyanobacteria, euglenozoa, and all photosynthetic algae. In these organisms, the pigment is found mostly in its monovinyl form (a vinyl group at C-3 and an ethyl group at C-8). However, its biosynthetic pathway involves largely divinyl intermediates (vinyl groups at both C-3 and C-8). Two different enzymes are known to catalyze the reduction of the C-8 vinyl group. This pathway describes EC 1.3.1.75. The gene encoding this enzyme has been discovered in Arabidopsis thaliana and named G-9133 [PMID 15632054]. Homologues of the gene were initially found in the genomes of higher plants and green algae. A bacterial homolog was later found in phototrophic bacterium Chlorobaculum tepidum and named G-10101 [PMID 17148453].

The last step in the biosynthesis of chlorophyll is the esterification of a side chain. The enzyme responsible for the esterification reaction (EC 2.5.1.62) prefers phytyl diphosphate, but can also use geranylgeranyl diphosphate, in which case the geranylgeranyl side-chain is subsequently reduced to a phytyl chain by EC 1.3.1.83.

Reaction steps:
1. 3,8-divinyl chlorophyllide a + NADPH + H+ => chlorophyllide a + NADP+ (EC 1.3.1.75; RXN-5286)
   no enzyme is linked to this step in the database
2. chlorophyllide a + phytyl diphosphate + H+ <=> chlorophyll a + diphosphate (EC 2.5.1.62; RXN1F-66)
   enzyme: chlorophyll synthetase, encoded by 27450; evidence: computational

Genes (1): 27450
